Organism: Malus domestica
Source: MapMan bin assignment (PLAZA 5.0)

Genes assigned to this bin (2):
- MD01G1131100
- MD07G1179200

MapMan bin: Protein translocation > endoplasmic reticulum > GET post-translational insertion system > GET4-GET5 scaffold subcomplex > GET3-recruitment component GET4
Identifier: 23.3.2.3.1
Parent bin: Protein translocation > endoplasmic reticulum > GET post-translational insertion system > GET4-GET5 scaffold subcomplex
